Pathway: Oxidative phosphorylation - Prunus persica (peach)
KEGG pathway pper00190
Organism: Prunus persica (peach) (Eukaryotes > Plants > Eudicots > Rose family)
Genes are placed on KEGG's reference pathway by orthology. The organism may not use every step.
Class: Metabolism > Energy metabolism

[Reactions]
- Succinate + Quinone => Fumarate + Hydroquinone. Quinone + Succinate <=> Hydroquinone + Fumarate (R02164, EC 1.3.5.1). Catalysed by succinate dehydrogenase (ubiquinone) flavoprotein subunit: 18769030; succinate dehydrogenase (ubiquinone) iron-sulfur subunit: 18772657, 18773504, 18783993.
- Ubiquinone + NADH + H+ => Ubiquinol + NAD+. Ubiquinone + NADH + H+ + 4 H+ <=> Ubiquinol + NAD+ + 4 H+ (R11945, EC 7.1.1.2). Catalysed by NADH-ubiquinone oxidoreductase chain 3: 109946550; NADH dehydrogenase (ubiquinone) Fe-S protein 1: 18784333; NADH dehydrogenase (ubiquinone) Fe-S protein 7: 109946853; NADH dehydrogenase (ubiquinone) Fe-S protein 8: 18767827; NADH dehydrogenase (ubiquinone) flavoprotein 1: 18791686; NADH dehydrogenase (ubiquinone) flavoprotein 2: 18782176; NAD(P)H-quinone oxidoreductase subunit 1: ndhA (9978790); NAD(P)H-quinone oxidoreductase subunit 2: ndhB (9978773), ndhB (9978802); NAD(P)H-quinone oxidoreductase subunit 3: ndhC (9978728); NAD(P)H-quinone oxidoreductase subunit 4: ndhD (9978785); NAD(P)H-quinone oxidoreductase subunit 4L: ndhE (9978787); NAD(P)H-quinone oxidoreductase subunit 5: ndhF (9978781); NAD(P)H-quinone oxidoreductase subunit 6: ndhG (9978788); NAD(P)H-quinone oxidoreductase subunit H: ndhH (9978791); NAD(P)H-quinone oxidoreductase subunit I: ndhI (9978789); NAD(P)H-quinone oxidoreductase subunit J: ndhJ (9978726); NAD(P)H-quinone oxidoreductase subunit K: ndhK (9978727).
- Ubiquinone + Succinate <=> Ubiquinol + Fumarate (R13223, EC 1.3.5.1). Catalysed by succinate dehydrogenase (ubiquinone) flavoprotein subunit: 18769030; succinate dehydrogenase (ubiquinone) iron-sulfur subunit: 18772657, 18773504, 18783993.

[Other genes on the map]
- 18774044: NADH dehydrogenase [ubiquinone] iron-sulfur protein 4, mitochondrial [K03937]
- 18792996: NADH dehydrogenase [ubiquinone] iron-sulfur protein 4, mitochondrial [K03937]
- 18766701: NADH dehydrogenase [ubiquinone] iron-sulfur protein 5-B [K03938]
- 18787215: NADH dehydrogenase [ubiquinone] iron-sulfur protein 6, mitochondrial [K03939]
- 18772644: NADH dehydrogenase [ubiquinone] 1 alpha subcomplex subunit 1 [K03945]
- 18778464: NADH dehydrogenase [ubiquinone] 1 alpha subcomplex subunit 2 isoform X1 [K03946]
- 18786190: probable NADH dehydrogenase [ubiquinone] 1 alpha subcomplex subunit 5, mitochondrial [K03949]
- 18786488: NADH dehydrogenase [ubiquinone] 1 alpha subcomplex subunit 6 [K03950]
- 18789988: NADH dehydrogenase [ubiquinone] 1 alpha subcomplex subunit 8-B [K03952]
- 18766573: NADH dehydrogenase [ubiquinone] 1 alpha subcomplex subunit 9, mitochondrial [K03953]
- 18779286: acyl carrier protein 3, mitochondrial [K03955]
- 18772222: acyl carrier protein 2, mitochondrial [K03955]
- 18787332: acyl carrier protein 1, mitochondrial [K03955]
- 18787197: probable NADH dehydrogenase [ubiquinone] 1 alpha subcomplex subunit 12 [K11352]
- 18793090: NADH dehydrogenase [ubiquinone] 1 alpha subcomplex subunit 13-A [K11353]
- 18789953: NADH dehydrogenase [ubiquinone] 1 beta subcomplex subunit 7 [K03963]
- 18767764: NADH dehydrogenase [ubiquinone] 1 beta subcomplex subunit 9 [K03965]
- 18777616: NADH dehydrogenase [ubiquinone] 1 beta subcomplex subunit 10-B [K03966]
- 18778444: internal alternative NAD(P)H-ubiquinone oxidoreductase A1, mitochondrial [K03885; EC 1.6.5.9]
- 18778565: external alternative NAD(P)H-ubiquinone oxidoreductase B3, mitochondrial [K03885; EC 1.6.5.9]
- 18783956: external alternative NAD(P)H-ubiquinone oxidoreductase B1, mitochondrial isoform X1 [K03885; EC 1.6.5.9]
- 18773086: internal alternative NAD(P)H-ubiquinone oxidoreductase A1, mitochondrial [K03885; EC 1.6.5.9]
- 18782340: external alternative NAD(P)H-ubiquinone oxidoreductase B3, mitochondrial [K03885; EC 1.6.5.9]
- 18782473: cytochrome b-c1 complex subunit Rieske-4, mitochondrial [K00411; EC 7.1.1.8]
- 18792381: cytochrome b-c1 complex subunit Rieske-4, mitochondrial [K00411; EC 7.1.1.8]
- 18782452: cytochrome c1-2, heme protein, mitochondrial [K00413]
- 18788246: cytochrome b-c1 complex subunit 6 [K00416]
- 18791434: cytochrome b-c1 complex subunit 7-2 [K00417]
- 18771852: cytochrome b-c1 complex subunit 9 [K00419]
- 18790087: cytochrome b-c1 complex subunit 9 [K00419]
- 18791999: protoheme IX farnesyltransferase, mitochondrial [K02257; EC 2.5.1.141]
- 18791693: cytochrome c oxidase subunit 5b-2, mitochondrial [K02265]
- 109946234: putative cytochrome c oxidase subunit 5b-like [K02265]
- 18773925: cytochrome c oxidase subunit 6a, mitochondrial [K02266]
- 18776504: cytochrome c oxidase subunit 6b-3 [K02267]
- 18789059: cytochrome c oxidase subunit 6b-1 [K02267]
- 18791186: cytochrome c oxidase subunit 6b-2 isoform X2 [K02267]
- 18771760: cytochrome c oxidase assembly protein COX11, mitochondrial [K02258]
- 18783475: cytochrome c oxidase assembly protein COX11, mitochondrial [K02258]
- 18767128: cytochrome c oxidase assembly protein COX15 [K02259; EC 1.17.99.9]
- 18778446: cytochrome c oxidase assembly protein COX15 [K02259; EC 1.17.99.9]
- 18778968: cytochrome c oxidase copper chaperone 1 [K02260]
- 18788691: cytochrome c [K08738]
- atpA (9978696): ATP synthase CF1 alpha subunit [K02111; EC 7.1.2.2, 7.2.2.1]
- atpB (9978732): ATP synthase CF1 beta subunit [K02112; EC 7.1.2.2, 7.2.2.1]
- 18778891: ATP synthase gamma chain, chloroplastic [K02115]
- 18781308: ATP synthase gamma chain, chloroplastic [K02115]
- 18786482: uncharacterized protein LOC18786482 isoform X1 [K02113]
- 18767913: ATP synthase delta chain, chloroplastic [K02113]
- atpE (9978731): ATP synthase CF1 epsilon subunit [K02114]
- atpI (9978699): ATP synthase CF0 subunit IV [K02108]
- 18788179: ATP synthase subunit b', chloroplastic [K02109]
- atpF (9978697): ATP synthase CF0 subunit I [K02109]
- atpH (9978698): ATP synthase CF0 subunit III [K02110]
- 109946432: ATP synthase subunit beta, mitochondrial [K02133; EC 7.1.2.2]
- 109949169: ATP synthase subunit beta, mitochondrial [K02133; EC 7.1.2.2]
- 18776175: ATP synthase subunit gamma, mitochondrial [K02136]
- 18777530: ATP synthase subunit delta', mitochondrial [K02134]
- 18786219: ATP synthase subunit delta', mitochondrial [K02134]
- 18783201: ATP synthase subunit epsilon, mitochondrial [K02135]
- 18785740: ATP synthase subunit O, mitochondrial isoform X2 [K02137]
- 18786806: ATP synthase subunit d, mitochondrial [K02138]
- 18781838: uncharacterized protein LOC18781838 isoform X2 [K02140]
- 18769397: uncharacterized protein LOC18769397 [K02140]
- 18791571: uncharacterized protein LOC18791571 [K02140]
- 18781851: V-type proton ATPase catalytic subunit A [K02145; EC 7.1.2.2]
- 18768303: V-type proton ATPase subunit B2 [K02147]
- 18783505: V-type proton ATPase subunit C [K02148]
- 18783488: V-type proton ATPase subunit D [K02149]
- 18777104: V-type proton ATPase subunit E [K02150]
- 18773197: V-type proton ATPase subunit E2 [K02150]
- 18772703: V-type proton ATPase subunit F [K02151]
- 18778003: V-type proton ATPase subunit F [K02151]
- 18783622: V-type proton ATPase subunit G [K02152]
- 18774244: V-type proton ATPase subunit G [K02152]
- 18788185: V-type proton ATPase subunit G 1 [K02152]
- 18787671: V-type proton ATPase subunit H [K02144]
- 18774004: V-type proton ATPase subunit a1 [K02154]
- 18766712: V-type proton ATPase subunit a3 [K02154]
- 18791973: V-type proton ATPase subunit a3 [K02154]
- 18768326: V-type proton ATPase 16 kDa proteolipid subunit [K02155]
- 18771680: V-type proton ATPase 16 kDa proteolipid subunit [K02155]
- 18792269: V-type proton ATPase 16 kDa proteolipid subunit [K02155]
- 18791874: V-type proton ATPase 16 kDa proteolipid subunit [K02155]
- 18790394: V-type proton ATPase subunit c''1 [K03661]
- 18782442: V-type proton ATPase subunit d2 [K02146]
- 18778525: V-type proton ATPase subunit e1 [K02153]
- 18779290: V-type proton ATPase subunit e1 [K02153]
- 18784254: ATPase 9, plasma membrane-type [K01535; EC 7.1.2.1]
- 18782543: ATPase 10, plasma membrane-type [K01535; EC 7.1.2.1]
- 18771422: plasma membrane ATPase 1 [K01535; EC 7.1.2.1]
- 18777334: ATPase 11, plasma membrane-type [K01535; EC 7.1.2.1]
- 18782620: plasma membrane ATPase 1 [K01535; EC 7.1.2.1]
- 18778035: ATPase 11, plasma membrane-type [K01535; EC 7.1.2.1]
- 18771127: ATPase 8, plasma membrane-type [K01535; EC 7.1.2.1]
- 18793814: plasma membrane ATPase 4 [K01535; EC 7.1.2.1]
- 18791052: plasma membrane ATPase 4 [K01535; EC 7.1.2.1]
- 18768788: soluble inorganic pyrophosphatase 6, chloroplastic [K01507; EC 3.6.1.1]
- 18769691: soluble inorganic pyrophosphatase [K01507; EC 3.6.1.1]
- 18772824: soluble inorganic pyrophosphatase 4 [K01507; EC 3.6.1.1]
- 18785044: soluble inorganic pyrophosphatase 1 [K01507; EC 3.6.1.1]
- 18785999: soluble inorganic pyrophosphatase 1 [K01507; EC 3.6.1.1]

[Modules complete in this genome]
- NAD(P)H:quinone oxidoreductase, chloroplasts and cyanobacteria (M00145)
- F-type ATPase, prokaryotes and chloroplasts (M00157)
